Organism: Oryza rufipogon

Inferred computationally, by protein orthology, from the curated rice pathway; names of forms and residue numbers follow that pathway's proteins.

Steps (the source gives no order; links and order are inferred where one step's product is used by another):

Reaction 1: (1->4)-beta-D-glucan + UDP-xyl -> GXGG xyloglucan + UDP
Inputs: (1->4)-beta-D-glucan + UDP-Xyl
Outputs: GXGG xyloglucan + UDP
Takes place in: Golgi lumen
Where:
  UDP-Xyl = UDP-alpha-D-xylose(2-)
  GXGG xyloglucan = GXGG xylogulcan
Followed by: step 2

Reaction 2: UDP-xyl + GXGG xyloglucan -> XXXG xyloglucan + UDP
Inputs: 2 UDP-Xyl + GXGG xyloglucan
Outputs: XXXG xyloglucan + 2 H+ + 2 UDP
Takes place in: Golgi lumen
Catalyst: Xyloglucan Xylosyl transferase, xyloglucan 6-xylosyltransferase activity (EC 2.4.2.39)
Where:
  XXXG xyloglucan = XXXG xylogulcan
  Xyloglucan Xylosyl transferase = any of ORUFI02G32350, ORUFI11G17600, ORUFI12G03430, ORUFI02G19970, ORUFI03G15190, ORUFI03G15180
Followed by: step 3

Reaction 3: XXXG xyloglucan + UDP-Gal -> XXLG xyloglucan + UDP
Inputs: XXXG xyloglucan + UDP-Gal
Outputs: XXLG xyloglucan + UDP
Takes place in: Golgi lumen
Catalyst: ORUFI03G03210, hexosyltransferase activity (EC 2.4.1)
Where:
  UDP-Gal = UDP-alpha-D-galactose(2-)
  XXLG xyloglucan = XXLG xylogulcan

Reaction 4: XLLG xyloglucan + GDP-fuc -> XLFG xyloglucan + GDP
Inputs: XLLG xyloglucan + GDP-Fuc
Outputs: XLFG xyloglucan + GDP + H+
Takes place in: Golgi lumen
Catalyst: alpha-1,2-fucosyltransferase, 3-galactosyl-N-acetylglucosaminide 4-alpha-L-fucosyltransferase activity (EC 2.4.1.65)
Where:
  XLLG xyloglucan = XLLG xylogulcan
  GDP-Fuc = GDP-beta-L-fucose(2-)
  XLFG xyloglucan = XLFG xylogulcan
  alpha-1,2-fucosyltransferase = any of ORUFI03G03210, ORUFI06G07330, ORUFI08G12400, ORUFI09G13790

Participating genes (10): ORUFI02G19970, ORUFI02G32350, ORUFI03G03210, ORUFI03G15180, ORUFI03G15190, ORUFI06G07330, ORUFI08G12400, ORUFI09G13790, ORUFI11G17600, ORUFI12G03430

Pathway: Xyloglucan biosynthesis
Plant Reactome R-ORU-5655101; GO: xyloglucan biosynthetic process (GO:0009969)

Part of: Carbohydrate metabolism